MapMan bin: Lipid metabolism > lipid trafficking > endoplasmic reticulum-plastid lipid transfer > TGD lipid importer complex > substrate binding component TGD2
Species: Anthoceros agrestis
Database: MapMan bin assignment (PLAZA 5.0)
Identifier: 5.8.2.2.2
Parent bin: Lipid metabolism > lipid trafficking > endoplasmic reticulum-plastid lipid transfer > TGD lipid importer complex

Genes assigned to this bin (1):
- AagrBONN_evm.TU.Sc2ySwM_362.2463
